Alanine, aspartate and glutamate metabolism - Allofrancisella inopinata
KEGG pathway aii00250
Organism: Allofrancisella inopinata (Prokaryotes > Bacteria > other Gammaproteobacteria > Allofrancisella)
Projected from a reference pathway through KEGG orthologs, so not all of it need apply to this organism.
Class: Metabolism > Amino acid metabolism

Reactions
Succinate semialdehyde => Succinate. Succinate semialdehyde + NAD+ + H2O <=> Succinate + NADH + H+ (R00713, EC 1.2.1.16). Catalysed by succinate-semialdehyde dehydrogenase / glutarate-semialdehyde dehydrogenase: E4K63_07510.
Succinate semialdehyde => Succinate. Succinate semialdehyde + NADP+ + H2O <=> Succinate + NADPH + H+ (R00714, EC 1.2.1.16, 1.2.1.79). Catalysed by succinate-semialdehyde dehydrogenase / glutarate-semialdehyde dehydrogenase: E4K63_07510.
L-Glutamate <=> Ammonia + 2-Oxoglutarate. L-Glutamate + NADP+ + H2O <=> 2-Oxoglutarate + Ammonia + NADPH + H+ (R00248, EC 1.4.1.4). Catalysed by glutamate dehydrogenase (NADP+): E4K63_06795.
L-Glutamate => L-Glutamine. ATP + L-Glutamate + Ammonia <=> ADP + Orthophosphate + L-Glutamine (R00253, EC 6.3.1.2). Catalysed by glutamine synthetase: E4K63_00955.
L-Glutamine => Ammonia + L-Glutamate. L-Glutamine + H2O <=> L-Glutamate + Ammonia (R00256, EC 3.5.1.2, 6.3.5.5). Catalysed by glutaminase: glsA (E4K63_00950); carbamoyl-phosphate synthase large subunit: carB (E4K63_00035); carbamoyl-phosphate synthase small subunit: carA (E4K63_00040).
L-Glutamine => Carbamoyl phosphate. 2 ATP + L-Glutamine + HCO3- + H2O <=> 2 ADP + Orthophosphate + L-Glutamate + Carbamoyl phosphate (R00575, EC 6.3.5.5). Catalysed by carbamoyl-phosphate synthase large subunit: carB; carbamoyl-phosphate synthase small subunit: carA.
2-Oxoglutaramate => 2-Oxoglutarate. 2-Oxoglutaramate + H2O <=> 2-Oxoglutarate + Ammonia (R00269, EC 3.5.1.3). Catalysed by omega-amidase: E4K63_05685.
L-Glutamine => D-Glucosamine 6-phosphate. L-Glutamine + D-Fructose 6-phosphate <=> L-Glutamate + D-Glucosamine 6-phosphate (R00768, EC 2.6.1.16). Catalysed by glutamine---fructose-6-phosphate transaminase (isomerizing): E4K63_03340, glmS (E4K63_06140).
L-Glutamine => 5-Phosphoribosylamine. 5-Phosphoribosylamine + Diphosphate + L-Glutamate <=> L-Glutamine + 5-Phospho-alpha-D-ribose 1-diphosphate + H2O (R01072, EC 2.4.2.14). Catalysed by amidophosphoribosyltransferase: purF (E4K63_00585).
(S)-1-Pyrroline-5-carboxylate <=> L-Glutamate. (S)-1-Pyrroline-5-carboxylate + NAD+ + 2 H2O <=> L-Glutamate + NADH + H+ (R00707, EC 1.2.1.88). Catalysed by RHH-type transcriptional regulator, proline utilization regulon repressor / proline dehydrogenase / delta 1-pyrroline-5-carboxylate dehydrogenase: putA (E4K63_03935).
(S)-1-Pyrroline-5-carboxylate <=> L-Glutamate. (S)-1-Pyrroline-5-carboxylate + NADP+ + 2 H2O <=> L-Glutamate + NADPH + H+ (R00708, EC 1.2.1.88). Catalysed by RHH-type transcriptional regulator, proline utilization regulon repressor / proline dehydrogenase / delta 1-pyrroline-5-carboxylate dehydrogenase: putA.
2-Oxosuccinamate => Oxaloacetate. 2-Oxosuccinamate + H2O <=> Oxaloacetate + Ammonia (R00348, EC 3.5.1.3). Catalysed by omega-amidase: E4K63_05685.
L-Aspartate <=> Oxaloacetate. L-Aspartate + 2-Oxoglutarate <=> Oxaloacetate + L-Glutamate (R00355, EC 2.6.1.1). Catalysed by aspartate aminotransferase: E4K63_04875, E4K63_05470.
L-Asparagine => L-Aspartate. L-Asparagine + H2O <=> L-Aspartate + Ammonia (R00485, EC 3.5.1.1). Catalysed by L-asparaginase: ansA (E4K63_02980); L-asparaginase / beta-aspartyl-peptidase: E4K63_03120.
L-Aspartate <=> L-Asparagine. ATP + L-Aspartate + L-Glutamine + H2O <=> AMP + Diphosphate + L-Asparagine + L-Glutamate (R00578, EC 6.3.5.4). Catalysed by asparagine synthase (glutamine-hydrolysing): E4K63_01525.
L-Aspartate => N6-(1,2-Dicarboxyethyl)-AMP. GTP + IMP + L-Aspartate <=> GDP + Orthophosphate + N6-(1,2-Dicarboxyethyl)-AMP (R01135, EC 6.3.4.4). Catalysed by adenylosuccinate synthase: E4K63_07370.
N6-(1,2-Dicarboxyethyl)-AMP => Fumarate. N6-(1,2-Dicarboxyethyl)-AMP <=> Fumarate + AMP (R01083, EC 4.3.2.2). Catalysed by adenylosuccinate lyase: E4K63_00595.
L-Aspartate => N-Carbamoyl-L-aspartate. Carbamoyl phosphate + L-Aspartate <=> Orthophosphate + N-Carbamoyl-L-aspartate (R01397, EC 2.1.3.2). Catalysed by aspartate carbamoyltransferase catalytic subunit: pyrB (E4K63_00030).
